Gut microbiome atlas model msp_1463: beta-Alanine metabolism
Organism: unclassified Succinivibrionaceae (metagenomic species pangenome msp_1463)
4 reactions.
The model file names no subsystems; reactions are grouped by the subsystem or pathway that their identifiers have in BiGG, VMH, KEGG or MetaCyc, so a group may be only a fragment of its pathway.

1. beta-Aminopropion aldehyde:NAD+ oxidoreductase, EC 1.2.1.3
   H2O + NAD + 3-Aminopropanal => NADH + 2 H+ + beta-Alanine  (cytosol)

2. 3-Aminopropanoate:2-oxoglutarate aminotransferase, EC 2.6.1.19, 2.6.1.55
   2-Oxoglutarate + beta-Alanine <=> L-Glutamate + 3-Oxopropanoate  (cytosol)

3. (R)-Pantoate:beta-alanine ligase (AMP-forming), EC 6.3.2.1
   ATP + beta-Alanine + Pantoate => PPi + AMP + PAN  (cytosol)

4. 3-Hydroxypropionyl-CoA hydro-lyase, EC 4.2.1.17
   3-Hydroxypropanoyl-CoA <=> H2O + Acrylyl-CoA  (cytosol)